Polypeptide chain elongation in Azospirillum lipoferum 4B

Class: Protein biosynthesis. Proteins placed by automatic annotation (unreviewed entries).

Other members. Genes: efp (AZOLI_0803, G7Z454)
